UMP biosynthesis via salvage pathway in Dickeya chrysanthemi Ech1591

Class: Pyrimidine metabolism. Proteins placed by automatic annotation (unreviewed entries).

Sub-pathway: UMP from uridine
Step 1 of 1: uridine/cytidine kinase (EC 2.7.1.48). Genes: udk (Dd1591_2871, C6CPP0)
  cytidine + ATP = CMP + ADP + H(+) [RHEA:24674]
  uridine + ATP = UMP + ADP + H(+) [RHEA:16825]

Sub-pathway: uracil from uridine (phosphorylase route)
Step 1 of 1: uridine phosphorylase (EC 2.4.2.3); pyrimidine-nucleoside phosphorylase (EC 2.4.2.2). Genes: Dd1591_3932 (C6CND9)
  uridine + phosphate = alpha-D-ribose 1-phosphate + uracil [RHEA:24388]

Sub-pathway: UMP from uracil
Step 1 of 1: uracil phosphoribosyltransferase (EC 2.4.2.9). Genes: upp (Dd1591_2991, C6CQL8)
  UMP + diphosphate = 5-phospho-alpha-D-ribose 1-diphosphate + uracil [RHEA:13017]
